Arginine biosynthesis - Pezoporus occidentalis (night parrot)
KEGG pathway pocc00220
Organism: Pezoporus occidentalis (night parrot) (Eukaryotes > Animals > Birds > Psittaciformes)
Projected from a reference pathway through KEGG orthologs, so not all of it need apply to this organism.
Only part of this genome's gene assignments is listed here.
Class: Metabolism > Amino acid metabolism

Arginine biosynthesis, ornithine => arginine (module M00844, complete in this genome):
Step 1: Carbamoyl phosphate + L-Ornithine => L-Citrulline. Carbamoyl phosphate + L-Ornithine <=> Orthophosphate + L-Citrulline (R01398, EC 2.1.3.3). Catalysed by ornithine carbamoyltransferase: OTC (134166448).
Step 2: L-Citrulline + L-Aspartate => N-(L-Arginino)succinate. ATP + L-Citrulline + L-Aspartate <=> AMP + Diphosphate + N-(L-Arginino)succinate (R01954, EC 6.3.4.5). Catalysed by argininosuccinate synthase: ASS1 (134175340).
Step 3: N-(L-Arginino)succinate => L-Arginine + Fumarate. N-(L-Arginino)succinate <=> Fumarate + L-Arginine (R01086, EC 4.3.2.1). Catalysed by argininosuccinate lyase: ASL (134162824).

Ornithine-ammonia cycle (module M00978, partly present):
Step 1: Ammonia => L-Glutamine. ATP + L-Glutamate + Ammonia <=> ADP + Orthophosphate + L-Glutamine (R00253, EC 6.3.1.2). Catalysed by glutamine synthetase: GLUL (134155291), 134174909.
Step 2: L-Glutamine => Carbamoyl phosphate. 2 ATP + L-Glutamine + HCO3- + H2O <=> 2 ADP + Orthophosphate + L-Glutamate + Carbamoyl phosphate (R00575, EC 6.3.5.5). Catalysed by carbamoyl-phosphate synthase / aspartate carbamoyltransferase / dihydroorotase: CAD (134161512).
Step 3: Carbamoyl phosphate => L-Citrulline. Reaction R01398 (OTC), as in step 1 of module M00844.
Step 4: L-Citrulline => N-(L-Arginino)succinate. Reaction R01954 (ASS1), as in step 2 of module M00844.
Step 5: N-(L-Arginino)succinate => L-Arginine. Reaction R01086 (ASL), as in step 3 of module M00844.
Step 6: L-Arginine => CO2 + Ammonia. Reaction R13308.

Further reactions:
- N-Acetylornithine => L-Ornithine. N-Acetylornithine + H2O <=> Acetate + L-Ornithine (R00669, EC 3.5.1.14). Catalysed by aminoacylase: ACY1 (134175081).
- L-Arginine => L-Ornithine + Urea. L-Arginine + H2O <=> L-Ornithine + Urea (R00551, EC 3.5.3.1). Catalysed by arginase: ARG2 (134163959).
- L-Glutamate <=> Ammonia. L-Glutamate + NAD+ + H2O <=> 2-Oxoglutarate + Ammonia + NADH + H+ (R00243, EC 1.4.1.3). Catalysed by glutamate dehydrogenase (NAD(P)+): GLUD1 (134163721).
- L-Glutamate <=> Ammonia. L-Glutamate + NADP+ + H2O <=> 2-Oxoglutarate + Ammonia + NADPH + H+ (R00248, EC 1.4.1.3). Catalysed by glutamate dehydrogenase (NAD(P)+): GLUD1.
- L-Arginine <=> L-Citrulline. 2 L-Arginine + 4 Oxygen + 3 NADPH + 3 H+ <=> 2 Nitric oxide + 2 L-Citrulline + 3 NADP+ + 4 H2O (R00557, EC 1.14.13.39). Catalysed by nitric-oxide synthase, brain: NOS1 (134170066); nitric-oxide synthase, inducible: NOS2 (134162141); nitric-oxide synthase, endothelial: NOS3 (134163361).
- L-Glutamine => Ammonia. L-Glutamine + H2O <=> L-Glutamate + Ammonia (R00256, EC 3.5.1.2, 6.3.5.5). Catalysed by glutaminase: GLS (134159265); carbamoyl-phosphate synthase / aspartate carbamoyltransferase / dihydroorotase: CAD.
- 2-Oxoglutarate => L-Glutamate. L-Aspartate + 2-Oxoglutarate <=> Oxaloacetate + L-Glutamate (R00355, EC 2.6.1.1). Catalysed by aspartate aminotransferase, mitochondrial: GOT2 (134164925).

Modules complete in this genome:
- Arginine biosynthesis, ornithine => arginine (M00844)
